Organism: Setaria italica
Source: MapMan bin assignment (PLAZA 5.0)

Genes assigned to this bin (1):
- Seita.6G093600

MapMan bin: Coenzyme metabolism > biotin biosynthesis > bifunctional diaminopelargonic acid (DAPA) aminotransferase and dethiobiotin synthetase
Identifier: 7.6.2
Parent bin: Coenzyme metabolism > biotin biosynthesis
